Organism: Sungouiella intermedia. Proteins placed by automatic annotation (unreviewed entries).

Other members. Genes: SAMEA4029010_CIC11G00000005507 (A0A1L0DKG3)

Pathway: pyridoxal 5'-phosphate salvage (cofactor metabolism) in Sungouiella intermedia.
